7,8-dihydroneopterin triphosphate biosynthesis in Streptomyces formicae

Class: Cofactor biosynthesis. Proteins placed by automatic annotation (unreviewed entries).

Sub-pathway: 7,8-dihydroneopterin triphosphate from GTP
Step 1 of 1: GTP cyclohydrolase I (EC 3.5.4.16). Genes: folE (KY5_4452, A0A291QCF4)
  GTP + H2O = 7,8-dihydroneopterin 3'-triphosphate + formate + H(+) [RHEA:17473]
